Organism: Chryseobacterium wanjuense. Proteins placed by automatic annotation (unreviewed entries).

Sub-pathway: glutaryl-CoA from L-lysine
Step 6 of 6: dihydrolipoyllysine-residue succinyltransferase (EC 2.3.1.61). Genes: SAMN05421841_1139 (A0A1I0PCY6)
  N(6)-[(R)-dihydrolipoyl]-L-lysyl-[protein] + succinyl-CoA = N(6)-[(R)-S(8)-succinyldihydrolipoyl]-L-lysyl-[protein] + CoA [RHEA:15213]

Pathway: L-lysine degradation via saccharopine pathway (amino-acid degradation) in Chryseobacterium wanjuense.
